Organism: Arabidopsis thaliana
Source: MapMan bin assignment (PLAZA 5.0)

Genes assigned to this bin (1):
- AT3G13840 (GRAS family transcription factor)

MapMan bin: External stimuli response > symbiont > symbiosis signalling pathway > NSP1-NSP2 nodulation initiation complex > component NSP1
Identifier: 26.10.1.6.1
Parent bin: External stimuli response > symbiont > symbiosis signalling pathway > NSP1-NSP2 nodulation initiation complex
